One subsystem of Gut microbiome atlas model msp_0531, a genome-scale metabolic model of unclassified Muribaculaceae (metagenomic species pangenome msp_0531): 12 reactions.
The model file names no subsystems; reactions are grouped by the subsystem or pathway that their identifiers have in BiGG, VMH, KEGG or MetaCyc, so a group may be only a fragment of its pathway.

1. D-Mannose 6-phosphate 1,6-phosphomutase, EC 5.4.2.8
   D-mannose-6-phosphate <-> D-Mannose1-phosphate  (cytosol)

2. GTP:alpha-D-mannose-1-phosphate guanylyltransferase, EC 2.7.7.13
   GTP + D-Mannose1-phosphate <-> PPi + GDP-mannose  (cytosol)

3. GDPmannose 4,6-hydro-lyase, EC 4.2.1.47
   GDP-mannose -> H2O + GDP-4-dehydro-D-rhamnose  (cytosol)

4. GDP-L-fucose:NADP+ 4-oxidoreductase (3,5-epimerizing), EC 1.1.1.271
   NADPH + H+ + GDP-4-dehydro-D-rhamnose -> NADP + GDP-L-fucose  (cytosol)

5. L-Rhamnose ketol-isomerase, EC 5.3.1.14
   L-Rhamnose <-> L-Rhamnulose  (cytosol)

6. ATP:L-rhamnulose 1-phosphotransferase, EC 2.7.1.5
   ATP + L-Rhamnulose <-> ADP + L-Rhamnulose 1-phosphate  (cytosol)

7. L-Rhamnulose-1-phosphate lactaldehyde-lyase, EC 4.1.2.19
   L-Rhamnulose 1-phosphate <-> Glycerone-phosphate + L-Lactaldehyde  (cytosol)

8. L-Fucose ketol-isomerase, EC 5.3.1.25
   L-Fucose <-> L-Fuculose  (cytosol)

9. ATP:L-fuculose 1-phosphotransferase, EC 2.7.1.51
   ATP + L-Fuculose -> ADP + L-Fuculose1-phosphate  (cytosol)

10. Protein-N(pai)-phosphohistidine:sugar N(pai)-phosphotransferase, EC 2.7.1.69
   H+ + D-Fructose + Protein N-pros-phosphohistidine -> D-fructose-1-phosphate + Protein histidine  (cytosol)

11. ATP:D-fructose-1-phosphate 6-phosphotransferase, EC 2.7.1.56
   ATP + D-fructose-1-phosphate -> ADP + D-fructose-1,6-bisphosphate  (cytosol)

12. D-Fructose 1-phosphate D-glyceraldehyde-3-phosphate-lyase, EC 4.1.2.13
   D-fructose-1-phosphate -> Glycerone-phosphate + D-Glyceraldehyde  (cytosol)

Subsystem: Fructose and mannose metabolism